Organism: Secale cereale
Source: MapMan bin assignment (PLAZA 5.0)

Genes assigned to this bin (1):
- GWHGASIY028380

MapMan bin: Multi-process regulation > RAM (Regulation of Ace2 and Morphogenesis) signalling > protein kinase component (SIK1)
Identifier: 27.12.3
Parent bin: Multi-process regulation > RAM (Regulation of Ace2 and Morphogenesis) signalling
